Phosphatidylethanolamine biosynthesis in Streptomyces albireticuli

Class: Phospholipid metabolism. Proteins placed by automatic annotation (unreviewed entries).

Sub-pathway: phosphatidylethanolamine from CDP-diacylglycerol
Step 2 of 2: phosphatidylserine decarboxylase (EC 4.1.1.65). Genes: psd (CK936_09245, A0A2A2DCD7)
  a 1,2-diacyl-sn-glycero-3-phospho-L-serine + H(+) = a 1,2-diacyl-sn-glycero-3-phosphoethanolamine + CO2 [RHEA:20828]
